Organism: Euzebya pacifica DY32-46, genome GCF_003344865.1 (Actinomycetota); 6 of 8 orthologous groups of one pathway present.

- Zwf, Glucose-6-phosphate dehydrogenase (COG0364; EC 1.1.1.49): DVS28_RS23505 (WP_114593625.1, 483 aa)
  D-glucose 6-phosphate + NADP(+) = 6-phospho-D-glucono-1,5-lactone + NADPH + H(+)
- Pgl, 6-phosphogluconolactonase (COG0363; EC 3.1.1.31): DVS28_RS23510 (WP_114593626.1, 218 aa)
  6-phospho-D-glucono-1,5-lactone + H2O = 6-phospho-D-gluconate + H(+)
- Rpe, Ribulose-5-phosphate 3-epimerase (COG0036; EC 5.1.3.1): DVS28_RS08100 (WP_114591016.1, 229 aa)
  D-ribulose 5-phosphate = D-xylulose 5-phosphate
- RpiB, Ribose 5-phosphate isomerase B (COG0698; EC 5.3.1.6): DVS28_RS18525 (WP_114592785.1, 151 aa)
  aldehydo-D-ribose 5-phosphate = D-ribulose 5-phosphate
- TktA, Transketolase (COG0021; EC 2.2.1.1): DVS28_RS14645 (WP_245973544.1, 663 aa)
  D-sedoheptulose 7-phosphate + D-glyceraldehyde 3-phosphate = aldehydo-D-ribose 5-phosphate + D-xylulose 5-phosphate
- TalB, Transaldolase (COG0176; EC 2.2.1.2): DVS28_RS14650 (WP_114592115.1, 363 aa)
  D-sedoheptulose 7-phosphate + D-glyceraldehyde 3-phosphate = D-erythrose 4-phosphate + beta-D-fructose 6-phosphate
Not found in this genome: Gnd (COG0362), RpiA (COG0120)

Pathway or system: Pentose phosphate pathway.
